Organism: Fusarium odoratissimum. Proteins placed by automatic annotation (unreviewed entries).

Member: diacylglycerol O-acyltransferase (EC 2.3.1.20). Genes: FOC4_g10003104 (N1RMJ1)
  an acyl-CoA + a 1,2-diacyl-sn-glycerol = a triacyl-sn-glycerol + CoA [RHEA:10868]

Pathway: triacylglycerol biosynthesis (glycerolipid metabolism) in Fusarium odoratissimum.
